Purine nucleotide biosynthesis in Vibrio agarilyticus

Class: Purine metabolism. Proteins placed by automatic annotation (unreviewed entries).

Other members. Genes: purR (HGP28_00180, A0A7X8TM58)
